Organism: Helicobacter jaachi. Proteins placed by automatic annotation (unreviewed entries).

Sub-pathway: 5-aminolevulinate from L-glutamyl-tRNA(Glu)
Step 1 of 2: glutamyl-tRNA reductase (EC 1.2.1.70). Genes: hemA (LS71_005880, A0A4U8TD62)
  (S)-4-amino-5-oxopentanoate + tRNA(Glu) + NADP(+) = L-glutamyl-tRNA(Glu) + NADPH + H(+) [RHEA:12344]
Step 2 of 2: glutamate-1-semialdehyde 2,1-aminomutase (EC 5.4.3.8). Genes: hemL (LS71_006570, A0A4U8T9C9)
  (S)-4-amino-5-oxopentanoate = 5-aminolevulinate [RHEA:14265]

Sub-pathway: coproporphyrinogen-III from 5-aminolevulinate
Step 1 of 4: porphobilinogen synthase (EC 4.2.1.24). Genes: hemB (LS71_002250, A0A4U8TCC2)
  2 5-aminolevulinate = porphobilinogen + 2 H2O + H(+) [RHEA:24064]
Step 2 of 4: hydroxymethylbilane synthase (EC 2.5.1.61). Genes: hemC (LS71_005870, A0A4U8T9X9)
  4 porphobilinogen + H2O = hydroxymethylbilane + 4 NH4(+) [RHEA:13185]
Step 4 of 4: uroporphyrinogen decarboxylase (EC 4.1.1.37). Genes: hemE (LS71_008560, A0A4V6I289)
  uroporphyrinogen III + 4 H(+) = coproporphyrinogen III + 4 CO2 [RHEA:19865]

Sub-pathway: protoporphyrinogen-IX from coproporphyrinogen-III (AdoMet route)
Step 1 of 1: coproporphyrinogen dehydrogenase (EC 1.3.98.3). Genes: hemN (LS71_004080, A0A4U8TC24)
  coproporphyrinogen III + 2 S-adenosyl-L-methionine = protoporphyrinogen IX + 2 5'-deoxyadenosine + 2 L-methionine + 2 CO2 [RHEA:15425]

Sub-pathway: protoporphyrin-IX from protoporphyrinogen-IX
Step 1 of 1. Genes: hemJ (LS71_005535, A0A4U8TBF9)
  protoporphyrinogen IX + 3 A = protoporphyrin IX + 3 AH2 [RHEA:62000]

Pathway: protoporphyrin-IX biosynthesis (porphyrin-containing compound metabolism) in Helicobacter jaachi.
